Pathway: Tropane, piperidine and pyridine alkaloid biosynthesis - Tarenaya hassleriana (spider flower)
KEGG pathway thj00960
Organism: Tarenaya hassleriana (spider flower) (Eukaryotes > Plants > Eudicots > Caper family)
The steps and any description are KEGG's general ones. This genome's genes are matched to them by orthology.
Class: Metabolism > Biosynthesis of other secondary metabolites

## Reactions
  Cadaverine => 5-Aminopentanal. Cadaverine + H2O + Oxygen <=> 5-Aminopentanal + Ammonia + Hydrogen peroxide (R06740, EC 1.4.3.21). Catalysed by primary-amine oxidase: 104809263, 104808311, 104803024, 104808537, 104814034, 104818423, 104813836.
  L-Phenylalanine <=> Phenylpyruvate. L-Phenylalanine + 2-Oxoglutarate <=> Phenylpyruvate + L-Glutamate (R00694, EC 2.6.1.1, 2.6.1.5, 2.6.1.9). Catalysed by aspartate aminotransferase, chloroplastic: 104804501; tyrosine aminotransferase: 104799934, 104811878, 104824693; histidinol-phosphate aminotransferase: 104800109; aspartate aminotransferase, cytoplasmic: 104808487, 104799079; aspartate aminotransferase, mitochondrial: 104800835, 104806627, 104799572; bifunctional aspartate aminotransferase and glutamate/aspartate-prephenate aminotransferase: 104824869.
  N-Methylputrescine => 1-Methylpyrrolinium. N-Methylputrescine + Oxygen + H+ <=> 1-Methylpyrrolinium + Hydrogen peroxide + Ammonia (R04027, EC 1.4.3.21). Catalysed by primary-amine oxidase: 104809263, 104808311, 104803024, 104808537, 104814034, 104818423, 104813836.
  Tropinone => Tropine. Tropine + NADP+ <=> Tropinone + NADPH + H+ (R02832, EC 1.1.1.206). Catalysed by tropinone reductase I: 104800688, 104800690, 104800692, 104800694, 104800696, 104800697, 104800449, 104800455, 104800689, 104815773, 104815775, 104815776, 104815777, 104815779, 104816691, 104816076, 104826307, 104826308, 104826310, 104826311, 104827446.

## Other genes on the map
  104801109: chalcone synthase-like [K00660; EC 2.3.1.74]
  104803980: chalcone synthase 1-like [K00660; EC 2.3.1.74]
  104801099: chalcone synthase-like [K00660; EC 2.3.1.74]
  104822426: chalcone synthase [K00660; EC 2.3.1.74]
